Organism: Enterococcus phoeniculicola ATCC BAA-412. Proteins placed by automatic annotation (unreviewed entries).

Other members. Genes: UC3_02765 (R3TN01), UC3_01264 (R3TUU0), UC3_01432 (R3WDM5)

Pathway: menaquinone biosynthesis (quinol/quinone metabolism) in Enterococcus phoeniculicola ATCC BAA-412.
